Organism: Streptomyces katrae. Proteins placed by automatic annotation (unreviewed entries).

Sub-pathway: UDP-alpha-D-glucuronate from UDP-alpha-D-glucose
Step 1 of 1: UDP-glucose 6-dehydrogenase (EC 1.1.1.22). Genes: VR44_29190 (A0A0F4IXQ9), VR44_22295 (A0A0F4J798), VR44_17475 (A0A0F4JD90)
  UDP-alpha-D-glucose + 2 NAD(+) + H2O = UDP-alpha-D-glucuronate + 2 NADH + 3 H(+) [RHEA:23596]

Pathway: UDP-alpha-D-glucuronate biosynthesis (nucleotide-sugar biosynthesis) in Streptomyces katrae.
